Organism: Salicibibacter kimchii. Proteins placed by automatic annotation (unreviewed entries).

Member: glucose-6-phosphate isomerase (EC 5.3.1.9). Genes: pgi (DT065_08785, A0A345BYS8)
  alpha-D-glucose 6-phosphate = beta-D-fructose 6-phosphate [RHEA:11816]
Member: triose-phosphate isomerase (EC 5.3.1.1). Genes: tpiA (DT065_09675, A0A345BZ77)
  D-glyceraldehyde 3-phosphate = dihydroxyacetone phosphate [RHEA:18585]
Member: phosphoenolpyruvate carboxykinase (ATP) (EC 4.1.1.49). Genes: pckA (DT065_08540, A0A345BYN6)
  oxaloacetate + ATP = phosphoenolpyruvate + ADP + CO2 [RHEA:18617]

Pathway: gluconeogenesis (carbohydrate biosynthesis) in Salicibibacter kimchii.
